EMBL GEMs Ensifer aridi TW10: NAD Metabolism
Organism: Ensifer aridi TW10
5 reactions and 4 genes.
The model file names no subsystems; reactions are grouped by the subsystem or pathway that their identifiers have in BiGG, VMH, KEGG or MetaCyc, so a group may be only a fragment of its pathway.

1. Nicotinate-mononucleotide adenylyltransferase (NADS2), EC 6.3.5.1
   ATP + Deamino-NAD+ + L-Glutamine + H2O → AMP + L-Glutamate + H+ + Nicotinamide adenine dinucleotide + Diphosphate  (cytosol)
   Genes: WP_026613935.1 or WP_026614573.1

2. Nicotinamide ribonucleotide phosphohydrolase (NMNHYD), EC 3.1.3.5
   H2O + NMN → Phosphate + N Ribosylnicotinamide C11H15N2O5  (cytosol)
   Genes: WP_026616973.1

3. Purine nucleoside phosphorylase (PNP), EC 2.4.2.1
   Phosphate + N Ribosylnicotinamide C11H15N2O5 ⇌ H+ + Nicotinamide + Alpha-D-Ribose 1-phosphate  (cytosol)
   Genes: WP_026616675.1

4. Nucleotide phosphatase (NP1), EC 2.4.2.1
   H+ + Nicotinate + Alpha-D-Ribose 1-phosphate → Phosphate + Nicotinate D-ribonucleoside  (cytosol)
   Genes: WP_026616675.1

5. Nicotinate D-ribonucleotide synthase (ATP) (NICRNS), EC 2.7.1.173
   ATP + Nicotinate D-ribonucleoside → ADP + H+ + Nicotinate D-ribonucleotide  (cytosol)
   Genes: WP_026616973.1

Genes: WP_026613935.1, WP_026614573.1, WP_026616973.1, WP_026616675.1